Organism: Musa acuminata
Source: BananaCyc enzyme list, placed on PMN pathways by enzyme name (computationally predicted pathway/genome database)

Reaction steps:
1. H+ + H2O + cytidine => uridine + ammonium (EC 3.5.4.5)
   enzyme: cytidine deaminase, encoded by MA03_G33570, MA07_G25460, MA08_G18220
2. uridine + H2O => D-ribofuranose + uracil (EC 3.2.2.3)
   enzyme: uridine nucleosidase, encoded by MA11_G13040, MA03_G23860, MA08_G07560
3. 5-phospho-α-D-ribose 1-diphosphate + uracil => diphosphate + UMP (EC 2.4.2.9)
   enzyme: uracil phosphoribosyltransferase, encoded by MA10_G05900, MA05_G27410, MA06_G06590, MA01_G21150, MA04_G16300, MA08_G34680
4. uridine + ATP => H+ + UMP + ADP (EC 2.7.1.48)
   enzyme: uridine kinase, encoded by MA10_G04300, MA05_G27410, MA01_G21150, MA07_G07610, MA07_G25020, MA04_G16300, MA03_G07230, MA08_G34680
   follows step 1
5. cytidine + ATP => CMP + ADP + H+ (EC 2.7.1.48, 2.7.1.213)
   no enzyme is linked to this step in the database
6. ATP + UMP => ADP + UDP (EC 2.7.4.22, 2.7.4.14)
   enzyme: UMP kinase, encoded by MA10_G07630, MA10_G15890, MA06_G14940, MA03_G28550, MA04_G11610, MA04_G12240, MA02_G22110, MA04_G18630
7. ATP + UDP => ADP + UTP (EC 2.7.4.6)
   no enzyme is linked to this step in the database
8. ATP + UTP + L-glutamine + H2O => 2 H+ + ADP + phosphate + CTP + L-glutamate (EC 6.3.4.2)
   enzyme: CTP synthetase, encoded by MA06_G15850, MA06_G21720, MA01_G23310, MA06_G37570, MA03_G26340, MA03_G33280, MA07_G25900, MA08_G04180, MA08_G25790
9. ATP + CMP <=> ADP + CDP (EC 2.7.4.14, 2.7.4.25)
   enzyme: CMP kinase, encoded by MA10_G07630, MA03_G28550, MA04_G11610, MA04_G12240, MA04_G18630
10. ATP + CDP => ADP + CTP (EC 2.7.4.6)
   no enzyme is linked to this step in the database

Genes (33): MA03_G33570, MA07_G25460, MA08_G18220, MA11_G13040, MA03_G23860, MA08_G07560, MA10_G05900, MA05_G27410, MA06_G06590, MA01_G21150, MA04_G16300, MA08_G34680, MA10_G04300, MA07_G07610, MA07_G25020, MA03_G07230, MA10_G07630, MA10_G15890, MA06_G14940, MA03_G28550, MA04_G11610, MA04_G12240, MA02_G22110, MA04_G18630, MA06_G15850, MA06_G21720, MA01_G23310, MA06_G37570, MA03_G26340, MA03_G33280, MA07_G25900, MA08_G04180, MA08_G25790

Pathway name: superpathway of pyrimidine ribonucleosides salvage

Identifier: PWY-7196
Pathway class: Pyrimidine Nucleotide Salvage
Sub-pathways: CMP phosphorylation; UTP and CTP de novo biosynthesis; pyrimidine nucleobases salvage I; pyrimidine ribonucleosides salvage I; pyrimidine ribonucleosides salvage II
Linked pathways: cytidine -> transport
Evidence in the reference record: computational

Summary (from the reference record of this pathway):
General Background The essential ribonucleoside triphosphates (UTP and CTP) can be synthesized either de novo (see superpathway of pyrimidine ribonucleotides de novo biosynthesis) or by utilizing free pyrimidine bases (uracil and cytosine) or their nucleosides (uridine and cytidine) by importing them from the environment. Both free bases and nucleosides can be imported into the cell by specialized transporters [PMID 8982282, 22616996, 22857534]. On the other hand, nucleotides (which are phosphorylated) can not be imported due to their negative charge, and thus can not be salvaged from the environment. Salvage is very important for many types of organisms and cells. Studies with the plant Arabidopsis thaliana showed that uracil salvage is necessary for early development [PMID 19563437] and that uridine salvage plays a crucial role in photoassimilate allocation and partioning [PMID 21828290]. The inability to salvage uracil caused a light-dependent dramatic pale-green to albino phenotype, dwarfism and the inability to produce viable progeny in loss-of-function mutants [PMID 19563437]. In mammals it is generally accepted that only the liver and kidney maintain de novo pyrimidine and purine synthesis, and supply other tissues and organs, including the brain, with pyrimidine nucleosides (mainly uridine) and purine nucleosides and bases for nucleotide synthesis [PMID 11782482, 15772079, 16769123]. Any of the pyrimidine bases and pyrimidine nucleosides can in theory serve as a total source of pyrimidine for ribonucleoside triphosphates biosynthesis (and subsequently for deoxyribonucleoside triphosphates synthesis). It is well documented that yeast prefer to salvage nucleobases, while animals prefer the salvage of nucleosides. About This Pathway This superpathway combines multiple routes in which some organisms (including bacteria, yeast and plants) can salvage the pyrimidine ribonucleosides cytidine and uridine and convert them to the ribonucleotide UMP, which can serve as a precursor for the synthesis of all other pyrimidine nucleotides. Since most of the salvage enzymes have higher activity with uridine, most of the available cytidine is coverted to uridine by cytidine deaminase, EC 3.5.4.5, cytidine deaminase. Uridine is then converted to UMP in one of two routes. In the first route, this transformation is achieved in a single step by the enzyme uridine kinase (EC 2.7.1.48). In most organisms this enzyme is also active with cytidine, and thus can form CMP as well (although this has not been shown yet for the plant enzymes). In the second route, uridine is first hydrolyzed to the nucleobase uracil by uridine nucleosidase (EC 3.2.2.3), and the nucleobase is phosphoribosylated to UMP by the enzyme uracil phosphoribosyltransferase (EC 2.4.2.9). Mammals have not been included in this superpathway, since they do not have the enzyme uridine nucleosidase and thus can not convert uridine to uracil. They do utilize a nucleoside kinase-based pathway (see pyrimidine nucleobases salvage I).
